Gut microbiome atlas model msp_1777: Purine metabolism
Organism: unclassified Lachnospiraceae (metagenomic species pangenome msp_1777)
64 reactions.
The model file names no subsystems; reactions are grouped by the subsystem or pathway that their identifiers have in BiGG, VMH, KEGG or MetaCyc, so a group may be only a fragment of its pathway.

- H2O + ATP → ADP + Phosphate + H+ in the cytosol. ATP phosphohydrolase (protein-secreting) (EC 3.6.1.3, 3.6.1.5, 3.6.1.8, 3.6.1.15, 3.6.3.1, 3.6.3.2, 3.6.3.3, 3.6.3.4, 3.6.3.5, 3.6.3.6, 3.6.3.7, 3.6.3.8, 3.6.3.9, 3.6.3.10, 3.6.3.11, 3.6.3.12, 3.6.3.14, 3.6.3.15, 3.6.3.16, 3.6.3.17, 3.6.3.18, 3.6.3.19, 3.6.3.20, 3.6.3.21, 3.6.3.22, 3.6.3.23, 3.6.3.24, 3.6.3.25, 3.6.3.26, 3.6.3.27, 3.6.3.28, 3.6.3.29, 3.6.3.30, 3.6.3.31, 3.6.3.32, 3.6.3.33, 3.6.3.34, 3.6.3.35, 3.6.3.36, 3.6.3.37, 3.6.3.38, 3.6.3.39, 3.6.3.40, 3.6.3.41, 3.6.3.42, 3.6.3.43, 3.6.3.44, 3.6.3.46, 3.6.3.47, 3.6.3.48, 3.6.3.49, 3.6.3.50, 3.6.3.51, 3.6.3.52, 3.6.3.53, 3.6.4.1, 3.6.4.2, 3.6.4.3, 3.6.4.4, 3.6.4.5, 3.6.4.6, 3.6.4.7, 3.6.4.8, 3.6.4.9, 3.6.4.10, 3.6.4.11, 3.6.1.-), no gene assigned.
- ATP + AMP ⇌ 2 ADP in the cytosol. ATP:AMP phosphotransferase (EC 2.7.4.3), no gene assigned.
- ATP + CO2 + NH3 ⇌ ADP + H+ + Carbamoylphosphate in the cytosol. ATP:carbamate phosphotransferase (EC 2.7.2.2), no gene assigned.
- H2O + AMP ⇌ ribose-5-phosphate + Adenine in the cytosol. AMP phosphoribohydrolase (EC 3.2.2.4), no gene assigned.
- PRPP + Adenine → PPi + AMP in the cytosol. AMP:pyrophosphate phosphoribosyltransferase (EC 2.4.2.7, 2.4.2.8), no gene assigned.
- H2O + H+ + Adenine → NH3 + HYXN in the cytosol. Adenine aminohydrolase (EC 3.5.4.2), no gene assigned.
- PRPP + HYXN → PPi + IMP in the cytosol. IMP:pyrophosphate phosphoribosyltransferase (EC 2.4.2.8), no gene assigned.
- H2O + IMP → Phosphate + H+ + Inosine in the cytosol. Inosine 5'-monophosphate phosphohydrolase (EC 3.1.3.5, 3.1.3.5), no gene assigned.
- H2O + Inosine ⇌ D-Ribose + HYXN in the cytosol. Inosine ribohydrolase (EC 3.2.2.1, 3.2.2.2, 3.2.2.8), no gene assigned.
- H2O + Adenosine ⇌ D-Ribose + Adenine in the cytosol. Adenosine ribohydrolase (EC 3.2.2.1, 3.2.2.7, 3.2.2.8), no gene assigned.
- H2O + Guanosine ⇌ D-Ribose + Guanine in the cytosol. Guanosine ribohydrolase (EC 3.2.2.1, 3.2.2.8), no gene assigned.
- H2O + Xanthosine ⇌ D-Ribose + XAN in the cytosol. Xanthosine ribohydrolase (EC 3.2.2.1, 3.2.2.8), no gene assigned.
- H2O + NAD + HYXN ⇌ NADH + H+ + XAN in the cytosol. Xanthine:NAD+ oxidoreductase (EC 1.17.1.4, 1.1.1.204), no gene assigned.
- H2O + NAD + XAN → NADH + H+ + Urate in the cytosol. xanthine:NAD+ oxidoreductase (EC 1.17.1.4, 1.1.1.204), no gene assigned.
- PRPP + XAN → PPi + XMP in the cytosol. XMP:pyrophosphate phosphoribosyltransferase (EC 2.4.2.22, 2.4.2.8), no gene assigned.
- H2O + NAD + IMP ⇌ NADH + H+ + XMP in the cytosol. IMP:NAD+ oxidoreductase (EC 1.1.1.205), no gene assigned.
- ATP + NH3 + XMP ⇌ PPi + AMP + H+ + GMP in the cytosol. Xanthosine-5'-phosphate:ammonia ligase (AMP-forming) (EC 6.3.4.1, 6.3.5.2), no gene assigned.
- ATP + GMP ⇌ ADP + GDP in the cytosol. ATP:(d)GMP phosphotransferase (EC 2.7.4.8), no gene assigned.
- H2O + GMP → Phosphate + H+ + Guanosine in the cytosol. Guanosine 5'-monophosphate phosphohydrolase (EC 3.1.3.5, 3.1.3.5), no gene assigned.
- Phosphate + H+ + Guanosine ⇌ Guanine + Ribose 1-phosphate in the cytosol. guanosine:orthophosphate ribosyltransferase (EC 2.4.2.1, 2.4.2.15), no gene assigned.
- PRPP + Guanine → PPi + GMP in the cytosol. GMP:pyrophosphate phosphoribosyltransferase (EC 2.4.2.7, 2.4.2.8, 2.4.2.22), no gene assigned.
- H2O + H+ + Guanine → NH3 + XAN in the cytosol. Guanine aminohydrolase (EC 3.5.4.3), no gene assigned.
- Phosphate + H+ + Xanthosine ⇌ XAN + Ribose 1-phosphate in the cytosol. Xanthosine:orthophosphate ribosyltransferase (EC 2.4.2.1), no gene assigned.
- Phosphate + H+ + Adenosine ⇌ Adenine + Ribose 1-phosphate in the cytosol. Adenosine:orthophosphate ribosyltransferase (EC 2.4.2.1), no gene assigned.
- Phosphate + H+ + Deoxyadenosine ⇌ Adenine + deoxyribose-1-phosphate in the cytosol. Deoxyadenosine:orthophosphate ribosyltransferase (EC 2.4.2.1, 2.4.2.4), no gene assigned.
- Phosphate + H+ + Deoxyguanosine ⇌ Guanine + deoxyribose-1-phosphate in the cytosol. Deoxyguanosine:orthophosphate ribosyltransferase (EC 2.4.2.1, 2.4.2.4), no gene assigned.
- Phosphate + H+ + Deoxyinosine ⇌ HYXN + deoxyribose-1-phosphate in the cytosol. Deoxyinosine:orthophosphate ribosyltransferase (EC 2.4.2.1, 2.4.2.4), no gene assigned.
- Phosphate + H+ + Inosine ⇌ HYXN + Ribose 1-phosphate in the cytosol. inosine:orthophosphate ribosyltransferase (EC 2.4.2.1, 2.4.2.15), no gene assigned.
- H2O + ATP + L-Glutamine + XMP → PPi + AMP + L-Glutamate + H+ + GMP in the cytosol. Xanthosine-5'-phosphate:L-glutamine amido-ligase (AMP-forming) (EC 6.3.5.2), no gene assigned.
- H2O + XMP → Phosphate + H+ + Xanthosine in the cytosol. Xanthosine 5'-phosphate phosphohydrolase (EC 3.1.3.5, 3.1.3.5), no gene assigned.
- GTP + L-Aspartate + IMP ⇌ Phosphate + GDP + 2 H+ + Adenylosuccinate in the cytosol. IMP:L-aspartate ligase (GDP-forming) (EC 6.3.4.4), no gene assigned.
- Adenylosuccinate ⇌ AMP + Fumarate in the cytosol. N6-(1,2-Dicarboxyethyl)AMP AMP-lyase (EC 4.3.2.2), no gene assigned.
- SAICAR ⇌ Fumarate + AICAR in the cytosol. 1-(5'-Phosphoribosyl)-5-amino-4-(N-succinocarboxamide)-imidazole (EC 4.3.2.2), no gene assigned.
- H2O + AMP → Phosphate + H+ + Adenosine in the cytosol. Adenosine 5'-monophosphate phosphohydrolase (EC 3.1.3.5, 3.1.3.5), no gene assigned.
- H2O + cAMP → AMP in the cytosol. Adenosine 3',5'-phosphate 5'-nucleotidohydrolase (EC 3.1.4.17), no gene assigned.
- H2O + GTP → PPi + GMP in the cytosol. Guanosine 5'-triphosphate pyrophosphohydrolase (EC 3.6.1.8, 3.6.1.19), no gene assigned.
- ATP + GTP → AMP + Guanosine 5'-triphosphate,3'-diphosphate in the cytosol. ATP:GTP 3'-pyrophosphotransferase (EC 2.7.6.5), no gene assigned.
- H2O + Guanosine 5'-triphosphate,3'-diphosphate → Phosphate + H+ + Guanosine 3',5'-bis(diphosphate) in the cytosol. Guanosine 3'-diphosphate 5'-triphosphate 5'-phosphohydrolase (EC 3.6.1.11, 3.6.1.40), no gene assigned.
- GDP + Phosphoenolpyruvate → Pyruvate + GTP in the cytosol. GTP:pyruvate O2-phosphotransferase (EC 2.7.1.40), no gene assigned.
- H2O + ITP → PPi + IMP in the cytosol. Inosine 5'-triphosphate pyrophosphohydrolase (EC 3.6.1.8, 3.6.1.19), no gene assigned.
- H2O + ADPribose → AMP + ribose-5-phosphate in the cytosol. ADPribose ribophosphohydrolase (EC 3.6.1.13), no gene assigned.
- H2O + L-Glutamine + PRPP → PPi + L-Glutamate + 5-Phosphoribosylamine in the cytosol. 5-Phosphoribosylamine:pyrophosphate phosphoribosyltransferase (EC 2.4.2.14), no gene assigned.
- ATP + Glycine + 5-Phosphoribosylamine → ADP + Phosphate + H+ + GAR in the cytosol. 5-Phospho-D-ribosylamine:glycine ligase (ADP-forming) (EC 6.3.4.13), no gene assigned.
- 10-Formyltetrahydrofolate + GAR → H+ + Tetrahydrofolate + N-Formyl-GAR in the cytosol. 10-Formyltetrahydrofolate:5'-phosphoribosylglycinamide (EC 2.1.2.2), no gene assigned.
- H2O + ATP + L-Glutamine + N-Formyl-GAR → ADP + Phosphate + L-Glutamate + H+ + 5'-Phosphoribosylformylglycinamidine in the cytosol. 5'-Phosphoribosylformylglycinamide:L-glutamine amido-ligase (EC 6.3.5.3), no gene assigned.
- ATP + 5'-Phosphoribosylformylglycinamidine ⇌ ADP + Phosphate + H+ + AIR in the cytosol. 2-(Formamido)-N1-(5-phosphoribosyl)acetamidine cyclo-ligase (EC 6.3.3.1), no gene assigned.
- H2O + XTP → PPi + XMP in the cytosol. XTP pyrophosphohydrolase (EC 3.6.1.19), no gene assigned.
- H2O + dITP → PPi + dIMP in the cytosol. 2'-Deoxyinosine-5'-triphosphate pyrophosphohydrolase (EC 3.6.1.19), no gene assigned.
- H2O + 2',3'-Cyclic AMP → 3'-AMP in the cytosol. 2',3'-Cyclic AMP 3'-nucleotidohydrolase (EC 3.1.4.16), no gene assigned.
- H2O + 3'-AMP → Phosphate + H+ + Adenosine in the cytosol. 3'-Adenosine monophosphate phosphohydrolase (EC 3.1.3.6), no gene assigned.
- PRPP + 5-Amino-4-imidazolecarboxyamide → PPi + AICAR in the cytosol. 1-(5'-Phosphoribosyl)-5-amino-4-imidazolecarboxamide:pyrophosphate (EC 2.4.2.7), no gene assigned.
- ATP + L-Aspartate + 5'-Phosphoribosyl-4-carboxy-5-aminoimidazole → ADP + Phosphate + 2 H+ + SAICAR in the cytosol. 1-(5-Phosphoribosyl)-5-amino-4-carboxyimidazole:L-aspartate ligase (EC 6.3.2.6), no gene assigned.
- H2O + 2',3'-Cyclic GMP → Gp in the cytosol. 2',3'-Cyclic GMP 3'-nucleotidohydrolase (EC 3.1.4.16), no gene assigned.
- H2O + Gp → Phosphate + H+ + Guanosine in the cytosol. Guanosine 3'-phosphate phosphohydrolase (EC 3.1.3.6), no gene assigned.
- GDP + trdrd → H2O + dGDP + trdox in the cytosol. Ribonucleotide reductase: GDP (EC 1.17.4.1), no gene assigned.
- Phosphoenolpyruvate + dGDP → Pyruvate + dGTP in the cytosol. dATP:pyruvate O2-phosphotransferase (EC 2.7.1.40), no gene assigned.
- H2O + dGTP → PPi + dGMP in the cytosol. 2'-Deoxyguanosine 5'-triphosphate pyrophosphohydrolase (EC 3.6.1.19), no gene assigned.
- H2O + dGMP → Phosphate + H+ + Deoxyguanosine in the cytosol. 2'-Deoxyguanosine 5'-monophosphate phosphohydrolase (EC 3.1.3.5, 3.1.3.5), no gene assigned.
- H+ + Deoxyguanosine + Triphosphate → H2O + dGTP in the cytosol. dGTP triphosphohydrolase (EC 3.1.5.1), no gene assigned.
- ATP + dGMP ⇌ ADP + dGDP in the cytosol. ATP:(d)GMP phosphotransferase (EC 2.7.4.12, 2.7.4.8), no gene assigned.
- GTP + trdrd → H2O + dGTP + trdox in the cytosol. Ribonucleotide reductase: GTP (EC 1.17.4.2), no gene assigned.
- Ureidoglycolate → Glyoxalate + Urea in the cytosol. (-)-Ureidoglycolate urea-lyase (EC 4.3.2.3), no gene assigned.
- NADH + H+ + Oxalurate → NAD + Ureidoglycolate in the cytosol. (S)-Ureidoglycolate:NAD+ oxidoreductase (EC 1.1.1.154), no gene assigned.
- NADP + Ureidoglycolate ⇌ NADPH + H+ + Oxalurate in the cytosol. (S)-Ureidoglycolate:NADP+ oxidoreductase (EC 1.1.1.154), no gene assigned.